# Homologous recombination - Hyphomonas neptunium
KEGG pathway hne03440
Organism: Hyphomonas neptunium (Prokaryotes > Bacteria > Alphaproteobacteria > Hyphomonas)
The steps and any description are KEGG's general ones. This genome's genes are matched to them by orthology.
Class: Genetic Information Processing > Replication and repair

Homologous recombination (HR) is essential for the accurate repair of DNA double-strand breaks (DSBs), potentially lethal lesions. HR takes place in the late S-G2 phase of the cell cycle and involves the generation of a single-stranded region of DNA, followed by strand invasion, formation of a Holliday junction, DNA synthesis using the intact strand as a template, branch migration and resolution. It is investigated that RecA/Rad51 family proteins play a central role. The breast cancer susceptibility protein Brca2 and the RecQ helicase BLM (Bloom syndrome mutated) are tumor suppressors that maintain genome integrity, at least in part, through HR.

[Genes]
  recJ (HNE_1968): single-stranded-DNA-specific exonuclease RecJ [K07462; EC 3.1.-.-]
  ssb (HNE_2764): single-strand binding protein [K03111]
  recF (HNE_0561): DNA replication and repair protein RecF [K03629]
  recO (HNE_0879): DNA repair protein RecO [K03584]
  recR (HNE_0370): recombination protein RecR [K06187]
  recA (HNE_2742): recA protein [K03553]
  polA (HNE_1412): DNA polymerase I [K02335; EC 2.7.7.7]
  ruvA (HNE_0146): Holliday junction DNA helicase RuvA [K03550]
  ruvB (HNE_0147): Holliday junction DNA helicase RuvB [K03551; EC 5.6.2.4]
  ruvC (HNE_0145): crossover junction endodeoxyribonuclease RuvC [K01159; EC 3.1.21.10]
  HNE_1987: putative ATP-dependent DNA helicase recG [K03655; EC 5.6.2.4]
  dnaE (HNE_1767): DNA polymerase III, alpha subunit [K02337; EC 2.7.7.7]
  dnaN (HNE_0563): DNA polymerase III, beta subunit [K02338; EC 2.7.7.7]
  dnaX (HNE_0372): DNA polymerase III, subunits gamma and tau [K02343; EC 2.7.7.7]
  holA (HNE_3559): DNA polymerase III, delta subunit [K02340; EC 2.7.7.7]
  HNE_1812: putative DNA polymerase III, delta prime subunit [K02341; EC 2.7.7.7]
  dnaQ (HNE_0005): DNA polymerase III, epsilon subunit [K02342; EC 2.7.7.7]
  HNE_2272: putative DNA polymerase III chi subunit [K02339; EC 2.7.7.7]
  priA (HNE_1896): primosomal protein N' [K04066; EC 5.6.2.4]
